# Multi-process regulation > UPR (Unfolded Protein Response) signalling > IRE1-bZIP60 pathway > regulatory mediator (SVB)

Organism: Triticum aestivum
Source: MapMan bin assignment (PLAZA 5.0)

Genes assigned to this bin (59):
LOC123048833, LOC123058117, LOC123058413, LOC123060648, LOC123065483, LOC123066728, LOC123066895, LOC123066935, LOC123066936, LOC123066992, LOC123067095, LOC123067107, LOC123069245, LOC123074302, LOC123074587, LOC123077758, LOC123082046, LOC123089534, LOC123096827, LOC123100585, LOC123104189, LOC123107255, LOC123107256, LOC123108382, LOC123108383,
LOC123108385, LOC123110748, LOC123116410, LOC123116416, LOC123119754, LOC123124476, LOC123125012, LOC123125013, LOC123125015, LOC123147898, LOC123159455, LOC123167141, LOC123172608, LOC123172671, LOC123173845, LOC123173850, LOC123177197, LOC123177203, LOC123177294, LOC123177469, LOC123177535, LOC123181339, TraesCS3B03G0122100, TraesCS5A03G0218300, TraesCS5A03G0661200,
TraesCS5B03G0698400, TraesCS5B03G0698700, TraesCS5B03G0698800, TraesCS5D03G0630700, TraesCSU03G0077100, TraesCSU03G0077200, TraesCSU03G0132200, TraesCSU03G0132400, TraesCSU03G0132500

Identifier: 27.11.1.3
Parent bin: Multi-process regulation > UPR (Unfolded Protein Response) signalling > IRE1-bZIP60 pathway
